EMBL GEMs Spiribacter curvatus UAH SP71: Glycerophospholipid metabolism
Organism: Spiribacter curvatus UAH SP71
120 reactions and 14 genes.
The model file names no subsystems; reactions are grouped by the subsystem or pathway that their identifiers have in BiGG, VMH, KEGG or MetaCyc, so a group may be only a fragment of its pathway.

1. Acyl-(acyl carrier protein):phosphate acyltransferase (C12:0)
   Dodecanoyl-ACP (n-C12:0ACP) + H+ + Phosphate -> Acyl carrier protein + Dodecanoly-phosphate (n-C12:0)  (cytosol)
   Genes: WP_023366518.1 and WP_023366526.1

2. Acyl-phosphate:glycerol-3-phosphate acyltransferase (C12:0)
   Dodecanoly-phosphate (n-C12:0) + Glycerol 3-phosphate -> 1-dodecanoyl-sn-glycerol 3-phosphate + H+ + Phosphate  (cytosol)
   Genes: WP_023364925.1

3. 1-tetradecanoyl-sn-glycerol 3-phosphate O-acyltransferase (n-C12:0), EC 2.3.1.51
   1-dodecanoyl-sn-glycerol 3-phosphate + Dodecanoyl-ACP (n-C12:0ACP) -> Acyl carrier protein + 1,2-didodecanoyl-sn-glycerol 3-phosphate  (cytosol)
   Genes: WP_023364745.1

4. CDP-diacylglycerol synthetase (n-C12:0), EC 2.7.7.41
   CTP + H+ + 1,2-didodecanoyl-sn-glycerol 3-phosphate -> CDP-1,2-didodecanoylglycerol + Diphosphate  (cytosol)
   Genes: WP_023366668.1

5. Phosphatidylglycerol synthase (n-C12:0), EC 2.7.8.5
   CDP-1,2-didodecanoylglycerol + Glycerol 3-phosphate -> CMP + H+ + Phosphatidylglycerophosphate (didodecanoyl, n-C12:0)  (cytosol)
   Genes: WP_023366417.1

6. Phosphatidylglycerol phosphate phosphatase (n-C14:0), EC 3.1.3.27
   H2O + Phosphatidylglycerophosphate (didodecanoyl, n-C12:0) -> Phosphatidylglycerol (didodecanoyl, n-C12:0) + Phosphate  (cytosol)

7. Phosphatidylserine syntase (n-C12:0), EC 2.7.8.8
   CDP-1,2-didodecanoylglycerol + L-Serine -> CMP + H+ + Phosphatidylserine (didodecanoyl, n-C12:0)  (cytosol)
   Genes: WP_041381607.1

8. Phosphatidylserine decarboxylase (n-C12:0), EC 4.1.1.65
   H+ + Phosphatidylserine (didodecanoyl, n-C12:0) -> CO2 + Phosphatidylethanolamine (didodecanoyl, n-C12:0)  (cytosol)
   Genes: WP_023367565.1

9. Acylphosphatase (C12:0)
   Dodecanoly-phosphate (n-C12:0) + H2O -> Dodecanoate (n-C12:0) + 2 H+ + Phosphate  (cytosol)
   Genes: WP_023365774.1

10. Acyl-(acyl carrier protein):phosphate acyltransferase (C14:0)
   H+ + Myristoyl-ACP (n-C14:0ACP) + Phosphate -> Acyl carrier protein + Tetradecanoyl-phosphate (n-C14:0)  (cytosol)
   Genes: WP_023366518.1 and WP_023366526.1

11. Acyl-phosphate:glycerol-3-phosphate acyltransferase (C14:0)
   Glycerol 3-phosphate + Tetradecanoyl-phosphate (n-C14:0) -> 1-tetradecanoyl-sn-glycerol 3-phosphate + H+ + Phosphate  (cytosol)
   Genes: WP_023364925.1

12. 1-tetradecanoyl-sn-glycerol 3-phosphate O-acyltransferase (n-C14:0), EC 2.3.1.51
   1-tetradecanoyl-sn-glycerol 3-phosphate + Myristoyl-ACP (n-C14:0ACP) -> Acyl carrier protein + 1,2-ditetradecanoyl-sn-glycerol 3-phosphate  (cytosol)
   Genes: WP_023364745.1

13. CDP-diacylglycerol synthetase (n-C14:0), EC 2.7.7.41
   CTP + H+ + 1,2-ditetradecanoyl-sn-glycerol 3-phosphate -> CDP-1,2-ditetradecanoylglycerol + Diphosphate  (cytosol)
   Genes: WP_023366668.1

14. Phosphatidylglycerol synthase (n-C14:0)
   CDP-1,2-ditetradecanoylglycerol + Glycerol 3-phosphate -> CMP + H+ + Phosphatidylglycerophosphate (ditetradecanoyl, n-C14:0)  (cytosol)
   Genes: WP_023366417.1

15. Acylphosphatase (C14:0)
   H2O + Tetradecanoyl-phosphate (n-C14:0) -> 2 H+ + Phosphate + Tetradecanoate (n-C14:0)  (cytosol)
   Genes: WP_023365774.1

16. 2-acyl-glycerophospho-ethanolamine acyltransferase (n-C14:0)
   2-Acyl-sn-glycero-3-phosphoethanolamine (n-C14:0) + ATP + Tetradecanoate (n-C14:0) -> AMP + Phosphatidylethanolamine (ditetradecanoyl, n-C14:0) + Diphosphate  (cytosol)
   Genes: WP_077176362.1

17. 2-acyl-glycerophospho-glycerol acyltransferase (n-C14:0)
   2-Acyl-sn-glycero-3-phosphoglycerol (n-C14:0) + ATP + Tetradecanoate (n-C14:0) -> AMP + Phosphatidylglycerol (ditetradecanoyl, n-C14:0) + Diphosphate  (cytosol)
   Genes: WP_077176362.1

18. Acyl-(acyl carrier protein):phosphate acyltransferase (C14:1)
   H+ + Phosphate + Cis-tetradec-7-enoyl-[acyl-carrier protein] (n-C14:1) -> Acyl carrier protein + Tetradecanoyl-phosphate (n-C14:1)  (cytosol)
   Genes: WP_023366518.1 and WP_023366526.1

19. Acyl-phosphate:glycerol-3-phosphate acyltransferase (C14:1)
   Glycerol 3-phosphate + Tetradecanoyl-phosphate (n-C14:1) -> 1-tetradec-7-enoyl-sn-glycerol 3-phosphate + H+ + Phosphate  (cytosol)
   Genes: WP_023364925.1

20. 1-tetradec-7-enoyl-sn-glycerol 3-phosphate O-acyltransferase (n-C14:1), EC 2.3.1.51
   1-tetradec-7-enoyl-sn-glycerol 3-phosphate + Cis-tetradec-7-enoyl-[acyl-carrier protein] (n-C14:1) -> Acyl carrier protein + 1,2-ditetradec-7-enoyl-sn-glycerol 3-phosphate  (cytosol)
   Genes: WP_023364745.1

21. CDP-diacylglycerol synthetase (n-C14:1), EC 2.7.7.41
   CTP + H+ + 1,2-ditetradec-7-enoyl-sn-glycerol 3-phosphate -> CDP-1,2-ditetradec-7-enoylglycerol + Diphosphate  (cytosol)
   Genes: WP_023366668.1

22. Phosphatidylglycerol synthase (n-C14:1)
   CDP-1,2-ditetradec-7-enoylglycerol + Glycerol 3-phosphate -> CMP + H+ + Phosphatidylglycerophosphate (ditetradec-7-enoyl, n-C14:1)  (cytosol)
   Genes: WP_023366417.1

23. Acylphosphatase (C14:1)
   H2O + Tetradecanoyl-phosphate (n-C14:1) -> 2 H+ + Phosphate + Tetradecenoate (n-C14:1)  (cytosol)
   Genes: WP_023365774.1

24. 2-acyl-glycerophospho-ethanolamine acyltransferase (n-C14:1)
   2-Acyl-sn-glycero-3-phosphoethanolamine (n-C14:1) + ATP + Tetradecenoate (n-C14:1) -> AMP + Phosphatidylethanolamine (ditetradec-7-enoyl, n-C14:1) + Diphosphate  (cytosol)
   Genes: WP_077176362.1

25. 2-acyl-glycerophospho-glycerol acyltransferase (n-C14:1)
   2-Acyl-sn-glycero-3-phosphoglycerol (n-C14:1) + ATP + Tetradecenoate (n-C14:1) -> AMP + Phosphatidylglycerol (ditetradec-7-enoyl, n-C14:1) + Diphosphate  (cytosol)
   Genes: WP_077176362.1

26. Acyl-(acyl carrier protein):phosphate acyltransferase (C16:0)
   H+ + Palmitoyl-ACP (n-C16:0ACP) + Phosphate -> Acyl carrier protein + Hexadecanoyl-phosphate (n-C16:0)  (cytosol)
   Genes: WP_023366518.1 and WP_023366526.1

27. Acyl-phosphate:glycerol-3-phosphate acyltransferase (C16:0)
   Glycerol 3-phosphate + Hexadecanoyl-phosphate (n-C16:0) -> 1-hexadecanoyl-sn-glycerol 3-phosphate + H+ + Phosphate  (cytosol)
   Genes: WP_023364925.1

28. 1-hexadecanoyl-sn-glycerol 3-phosphate O-acyltransferase (n-C16:0), EC 2.3.1.51
   1-hexadecanoyl-sn-glycerol 3-phosphate + Palmitoyl-ACP (n-C16:0ACP) -> Acyl carrier protein + 1,2-dihexadecanoyl-sn-glycerol 3-phosphate  (cytosol)
   Genes: WP_023364745.1

29. CDP-diacylglycerol synthetase (n-C16:0), EC 2.7.7.41
   CTP + H+ + 1,2-dihexadecanoyl-sn-glycerol 3-phosphate -> CDP-1,2-dihexadecanoylglycerol + Diphosphate  (cytosol)
   Genes: WP_023366668.1

30. Phosphatidylglycerol synthase (n-C16:0), EC 2.7.8.5
   CDP-1,2-dihexadecanoylglycerol + Glycerol 3-phosphate -> CMP + H+ + Phosphatidylglycerophosphate (dihexadecanoyl, n-C16:0)  (cytosol)
   Genes: WP_023366417.1

31. Phosphatidylserine syntase (n-C16:0), EC 2.7.8.8
   CDP-1,2-dihexadecanoylglycerol + L-Serine -> CMP + H+ + Phosphatidylserine (dihexadecanoyl, n-C16:0)  (cytosol)
   Genes: WP_041381607.1

32. Phosphatidylserine decarboxylase (n-C16:0), EC 4.1.1.65
   H+ + Phosphatidylserine (dihexadecanoyl, n-C16:0) -> CO2 + Phosphatidylethanolamine (dihexadecanoyl, n-C16:0)  (cytosol)
   Genes: WP_023367565.1

33. Acylphosphatase (C16:0)
   H2O + Hexadecanoyl-phosphate (n-C16:0) -> 2 H+ + Hexadecanoate (n-C16:0) + Phosphate  (cytosol)
   Genes: WP_023365774.1

34. 2-acyl-glycerophospho-ethanolamine acyltransferase (n-C16:0), EC 2.3.1.40
   2-Acyl-sn-glycero-3-phosphoethanolamine (n-C16:0) + ATP + Hexadecanoate (n-C16:0) -> AMP + Phosphatidylethanolamine (dihexadecanoyl, n-C16:0) + Diphosphate  (cytosol)
   Genes: WP_077176362.1

35. 2-acyl-glycerophospho-glycerol acyltransferase (n-C16:0)
   2-Acyl-sn-glycero-3-phosphoglycerol (n-C16:0) + ATP + Hexadecanoate (n-C16:0) -> AMP + Phosphatidylglycerol (dihexadecanoyl, n-C16:0) + Diphosphate  (cytosol)
   Genes: WP_077176362.1

36. Acyl-(acyl carrier protein):phosphate acyltransferase (C16:1)
   H+ + Cis-hexadec-9-enoyl-[acyl-carrier protein] (n-C16:1) + Phosphate -> Acyl carrier protein + Hexadecanoyl-phosphate (n-C16:1)  (cytosol)
   Genes: WP_023366518.1 and WP_023366526.1

37. Acyl-phosphate:glycerol-3-phosphate acyltransferase (C16:1)
   Glycerol 3-phosphate + Hexadecanoyl-phosphate (n-C16:1) -> 1-hexadec-9-enoyl-sn-glycerol 3-phosphate + H+ + Phosphate  (cytosol)
   Genes: WP_023364925.1

38. 1-hexadec-7-enoyl-sn-glycerol 3-phosphate O-acyltransferase (n-C16:1), EC 2.3.1.51
   1-hexadec-9-enoyl-sn-glycerol 3-phosphate + Cis-hexadec-9-enoyl-[acyl-carrier protein] (n-C16:1) -> Acyl carrier protein + 1,2-dihexadec-9-enoyl-sn-glycerol 3-phosphate  (cytosol)
   Genes: WP_023364745.1

39. CDP-diacylglycerol synthetase (n-C16:1), EC 2.7.7.41
   CTP + H+ + 1,2-dihexadec-9-enoyl-sn-glycerol 3-phosphate -> CDP-1,2-dihexadec-9-enoylglycerol + Diphosphate  (cytosol)
   Genes: WP_023366668.1

40. Phosphatidylglycerol synthase (n-C16:1), EC 2.7.8.5
   CDP-1,2-dihexadec-9-enoylglycerol + Glycerol 3-phosphate -> CMP + H+ + Phosphatidylglycerophosphate (dihexadec-9-enoyl, n-C16:1)  (cytosol)
   Genes: WP_023366417.1

41. Phosphatidylserine syntase (n-C16:1), EC 2.7.8.8
   CDP-1,2-dihexadec-9-enoylglycerol + L-Serine -> CMP + H+ + Phosphatidylserine (dihexadec-9-enoyl, n-C16:1)  (cytosol)
   Genes: WP_041381607.1

42. Phosphatidylserine decarboxylase (n-C16:1), EC 4.1.1.65
   H+ + Phosphatidylserine (dihexadec-9-enoyl, n-C16:1) -> CO2 + Phosphatidylethanolamine (dihexadec-9enoyl, n-C16:1)  (cytosol)
   Genes: WP_023367565.1

43. Acylphosphatase (C16:1)
   H2O + Hexadecanoyl-phosphate (n-C16:1) -> 2 H+ + Hexadecenoate (n-C16:1) + Phosphate  (cytosol)
   Genes: WP_023365774.1

44. 2-acyl-glycerophospho-glycerol acyltransferase (n-C16:1)
   2-Acyl-sn-glycero-3-phosphoglycerol (n-C16:1) + ATP + Hexadecenoate (n-C16:1) -> AMP + Phosphatidylglycerol (dihexadec-9-enoyl, n-C16:1) + Diphosphate  (cytosol)
   Genes: WP_077176362.1

45. Acyl-(acyl carrier protein):phosphate acyltransferase (C18:0)
   H+ + Octadecanoyl-ACP (n-C18:0ACP) + Phosphate -> Acyl carrier protein + Octadecanoyl-phosphate (n-C18:0)  (cytosol)
   Genes: WP_023366518.1 and WP_023366526.1

46. Acyl-phosphate:glycerol-3-phosphate acyltransferase (C18:0)
   Glycerol 3-phosphate + Octadecanoyl-phosphate (n-C18:0) -> 1-octadecanoyl-sn-glycerol 3-phosphate + H+ + Phosphate  (cytosol)
   Genes: WP_023364925.1

47. 1-octadecanoyl-sn-glycerol 3-phosphate O-acyltransferase (n-C18:0), EC 2.3.1.51
   1-octadecanoyl-sn-glycerol 3-phosphate + Octadecanoyl-ACP (n-C18:0ACP) -> Acyl carrier protein + 1,2-dioctadecanoyl-sn-glycerol 3-phosphate  (cytosol)
   Genes: WP_023364745.1

48. CDP-diacylglycerol synthetase (n-C18:0), EC 2.7.7.41
   CTP + H+ + 1,2-dioctadecanoyl-sn-glycerol 3-phosphate -> CDP-1,2-dioctadecanoylglycerol + Diphosphate  (cytosol)
   Genes: WP_023366668.1

49. Phosphatidylglycerol synthase (n-C18:0), EC 2.7.8.5
   CDP-1,2-dioctadecanoylglycerol + Glycerol 3-phosphate -> CMP + H+ + Phosphatidylglycerophosphate (dioctadecanoyl, n-C18:0)  (cytosol)
   Genes: WP_023366417.1

50. Phosphatidylserine syntase (n-C18:0), EC 2.7.8.8
   CDP-1,2-dioctadecanoylglycerol + L-Serine -> CMP + H+ + Phosphatidylserine (dioctadecanoyl, n-C18:0)  (cytosol)
   Genes: WP_041381607.1

51. Phosphatidylserine decarboxylase (n-C18:0), EC 4.1.1.65
   H+ + Phosphatidylserine (dioctadecanoyl, n-C18:0) -> CO2 + Phosphatidylethanolamine (dioctadecanoyl, n-C18:0)  (cytosol)
   Genes: WP_023367565.1

52. Acylphosphatase (C18:0)
   H2O + Octadecanoyl-phosphate (n-C18:0) -> 2 H+ + Octadecanoate (n-C18:0) + Phosphate  (cytosol)
   Genes: WP_023365774.1

53. 2-acyl-glycerophospho-ethanolamine acyltransferase (n-C18:0), EC 2.3.1.40
   2-Acyl-sn-glycero-3-phosphoethanolamine (n-C18:0) + ATP + Octadecanoate (n-C18:0) -> AMP + Phosphatidylethanolamine (dioctadecanoyl, n-C18:0) + Diphosphate  (cytosol)
   Genes: WP_077176362.1

54. 2-acyl-glycerophospho-glycerol acyltransferase (n-C18:0)
   2-Acyl-sn-glycero-3-phosphoglycerol (n-C18:0) + ATP + Octadecanoate (n-C18:0) -> AMP + Phosphatidylglycerol (dioctadecanoyl, n-C18:0) + Diphosphate  (cytosol)
   Genes: WP_077176362.1

55. Acyl-(acyl carrier protein):phosphate acyltransferase (C18:1)
   H+ + Cis-octadec-11-enoyl-[acyl-carrier protein] (n-C18:1) + Phosphate -> Acyl carrier protein + Octadecanoyl-phosphate (n-C18:1)  (cytosol)
   Genes: WP_023366518.1 and WP_023366526.1

56. Acyl-phosphate:glycerol-3-phosphate acyltransferase (C18:1)
   Glycerol 3-phosphate + Octadecanoyl-phosphate (n-C18:1) -> 1-octadec-11-enoyl-sn-glycerol 3-phosphate + H+ + Phosphate  (cytosol)
   Genes: WP_023364925.1

57. 1-octadec-7-enoyl-sn-glycerol 3-phosphate O-acyltransferase (n-C18:1), EC 2.3.1.51
   1-octadec-11-enoyl-sn-glycerol 3-phosphate + Cis-octadec-11-enoyl-[acyl-carrier protein] (n-C18:1) -> Acyl carrier protein + 1,2-dioctadec-11-enoyl-sn-glycerol 3-phosphate  (cytosol)
   Genes: WP_023364745.1

58. CDP-diacylglycerol synthetase (n-C18:1), EC 2.7.7.41
   CTP + H+ + 1,2-dioctadec-11-enoyl-sn-glycerol 3-phosphate -> CDP-1,2-dioctadec-11-enoylglycerol + Diphosphate  (cytosol)
   Genes: WP_023366668.1

59. Phosphatidylglycerol synthase (n-C18:1), EC 2.7.8.5
   CDP-1,2-dioctadec-11-enoylglycerol + Glycerol 3-phosphate -> CMP + H+ + Phosphatidylglycerophosphate (dioctadec-11-enoyl, n-C18:1)  (cytosol)
   Genes: WP_023366417.1

60. Phosphatidylserine syntase (n-C18:1), EC 2.7.8.8
   CDP-1,2-dioctadec-11-enoylglycerol + L-Serine -> CMP + H+ + Phosphatidylserine (dioctadec-11-enoyl, n-C18:1)  (cytosol)
   Genes: WP_041381607.1

61. Phosphatidylserine decarboxylase (n-C18:1), EC 4.1.1.65
   H+ + Phosphatidylserine (dioctadec-11-enoyl, n-C18:1) -> CO2 + Phosphatidylethanolamine (dioctadec-11-enoyl, n-C18:1)  (cytosol)
   Genes: WP_023367565.1

62. Acylphosphatase (C18:1)
   H2O + Octadecanoyl-phosphate (n-C18:1) -> 2 H+ + Octadecenoate (n-C18:1) + Phosphate  (cytosol)
   Genes: WP_023365774.1

63. 2-acyl-glycerophospho-glycerol acyltransferase (n-C18:1)
   2-Acyl-sn-glycero-3-phosphoglycerol (n-C18:1) + ATP + Octadecenoate (n-C18:1) -> AMP + Phosphatidylglycerol (dioctadec-11-enoyl, n-C18:1) + Diphosphate  (cytosol)
   Genes: WP_077176362.1

64. Glycerol-3-phosphate dehydrogenase (NADP), EC 1.1.1.94
   Dihydroxyacetone phosphate + H+ + Nicotinamide adenine dinucleotide phosphate - reduced -> Glycerol 3-phosphate + Nicotinamide adenine dinucleotide phosphate  (cytosol)
   Genes: WP_023364760.1

65. Glycerophosphodiester phosphodiesterase (Glycerophosphoglycerol), EC 3.1.4.46
   Glycerophosphoglycerol + H2O -> Glycerol + Glycerol 3-phosphate + H+  (cytosol)
   Genes: WP_023367095.1

66. Phosphatidylglycerol phosphate phosphatase (periplasm, n-C14:0), EC 3.1.3.27
   H2O + Phosphatidylglycerophosphate (didodecanoyl, n-C12:0) -> Phosphatidylglycerol (didodecanoyl, n-C12:0) + Phosphate  (periplasm)

67. Cardiolipin synthase (periplasmic, n-C12:0)
   2 Phosphatidylglycerol (didodecanoyl, n-C12:0) <-> Cardiolipin (tetradodecanoyl, n-C12:0) + Glycerol  (periplasm)
   Genes: WP_023367459.1

68. Cardiolipin hydrolase (periplasm, n-C12:0)
   Cardiolipin (tetradodecanoyl, n-C12:0) + H2O -> H+ + 1,2-didodecanoyl-sn-glycerol 3-phosphate + Phosphatidylglycerol (didodecanoyl, n-C12:0)  (periplasm)

69. Phospholipase A2 (phosphatidate, n-C12:0) (periplasm), EC 3.1.1.4
   H2O + 1,2-didodecanoyl-sn-glycerol 3-phosphate -> 1-dodecanoyl-sn-glycerol 3-phosphate + Dodecanoate (n-C12:0) + H+  (periplasm)

70. Lysophospholipase L1 (2-acylglycerophosphotidate, n-C12:0) (periplasm), EC 3.1.1.5
   1-dodecanoyl-sn-glycerol 3-phosphate + H2O -> Dodecanoate (n-C12:0) + Glycerol 3-phosphate + H+  (periplasm)
   Genes: WP_023368347.1

71. Phospholipase A2 (phosphatidylglycerol, n-C12:0) (periplasm)
   H2O + Phosphatidylglycerol (didodecanoyl, n-C12:0) -> 1-Acyl-sn-glycero-3-phosphoglycerol (n-C12:0) + Dodecanoate (n-C12:0) + H+  (periplasm)

72. Lysophospholipase L1 (2-acylglycerophosphoglycerol, n-C12:0) (periplasm)
   1-Acyl-sn-glycero-3-phosphoglycerol (n-C12:0) + H2O -> Dodecanoate (n-C12:0) + Glycerophosphoglycerol + H+  (periplasm)
   Genes: WP_023368347.1

73. Cardiolipin synthase (periplasmic, n-C14:0)
   2 Phosphatidylglycerol (ditetradecanoyl, n-C14:0) <-> Cardiolipin (tetratetradecanoyl, n-C14:0) + Glycerol  (periplasm)
   Genes: WP_023367459.1

74. Cardiolipin hydrolase (periplasm, n-C14:0)
   Cardiolipin (tetratetradecanoyl, n-C14:0) + H2O -> H+ + 1,2-ditetradecanoyl-sn-glycerol 3-phosphate + Phosphatidylglycerol (ditetradecanoyl, n-C14:0)  (periplasm)

75. Phospholipase A2 (phosphatidate, n-C14:0) (periplasm), EC 3.1.1.4
   H2O + 1,2-ditetradecanoyl-sn-glycerol 3-phosphate -> 1-tetradecanoyl-sn-glycerol 3-phosphate + H+ + Tetradecanoate (n-C14:0)  (periplasm)

76. Lysophospholipase L1 (2-acylglycerophosphotidate, n-C14:0) (periplasm), EC 3.1.1.5
   1-tetradecanoyl-sn-glycerol 3-phosphate + H2O -> Glycerol 3-phosphate + H+ + Tetradecanoate (n-C14:0)  (periplasm)
   Genes: WP_023368347.1

77. Phospholipase A1 (phosphatidylglycerol, n-C14:0) (periplasm)
   H2O + Phosphatidylglycerol (ditetradecanoyl, n-C14:0) -> 2-Acyl-sn-glycero-3-phosphoglycerol (n-C14:0) + H+ + Tetradecanoate (n-C14:0)  (periplasm)

78. Cardiolipin synthase (periplasmic, n-C14:1)
   2 Phosphatidylglycerol (ditetradec-7-enoyl, n-C14:1) <-> Cardiolipin (tetratetradec-7-enoyl, n-C14:1) + Glycerol  (periplasm)
   Genes: WP_023367459.1

79. Cardiolipin hydrolase (periplasm, n-C14:1)
   Cardiolipin (tetratetradec-7-enoyl, n-C14:1) + H2O -> H+ + 1,2-ditetradec-7-enoyl-sn-glycerol 3-phosphate + Phosphatidylglycerol (ditetradec-7-enoyl, n-C14:1)  (periplasm)

80. Phospholipase A2 (phosphatidate, n-C14:1) (periplasm), EC 3.1.1.4
   H2O + 1,2-ditetradec-7-enoyl-sn-glycerol 3-phosphate -> 1-tetradec-7-enoyl-sn-glycerol 3-phosphate + H+ + Tetradecenoate (n-C14:1)  (periplasm)

81. Lysophospholipase L1 (2-acylglycerophosphotidate, n-C14:1) (periplasm), EC 3.1.1.5
   1-tetradec-7-enoyl-sn-glycerol 3-phosphate + H2O -> Glycerol 3-phosphate + H+ + Tetradecenoate (n-C14:1)  (periplasm)
   Genes: WP_023368347.1

82. Phospholipase A1 (phosphatidylglycerol, n-C14:1) (periplasm)
   H2O + Phosphatidylglycerol (ditetradec-7-enoyl, n-C14:1) -> 2-Acyl-sn-glycero-3-phosphoglycerol (n-C14:1) + H+ + Tetradecenoate (n-C14:1)  (periplasm)

83. Cardiolipin synthase (periplasmic, n-C16:0)
   2 Phosphatidylglycerol (dihexadecanoyl, n-C16:0) <-> Cardiolipin (tetrahexadecanoyl, n-C16:0) + Glycerol  (periplasm)
   Genes: WP_023367459.1

84. Cardiolipin hydrolase (periplasm, n-C16:0)
   Cardiolipin (tetrahexadecanoyl, n-C16:0) + H2O -> H+ + 1,2-dihexadecanoyl-sn-glycerol 3-phosphate + Phosphatidylglycerol (dihexadecanoyl, n-C16:0)  (periplasm)

85. Phospholipase A2 (phosphatidate, n-C16:0) (periplasm), EC 3.1.1.4
   H2O + 1,2-dihexadecanoyl-sn-glycerol 3-phosphate -> 1-hexadecanoyl-sn-glycerol 3-phosphate + H+ + Hexadecanoate (n-C16:0)  (periplasm)

86. Lysophospholipase L1 (2-acylglycerophosphotidate, n-C16:0) (periplasm), EC 3.1.1.5
   1-hexadecanoyl-sn-glycerol 3-phosphate + H2O -> Glycerol 3-phosphate + H+ + Hexadecanoate (n-C16:0)  (periplasm)
   Genes: WP_023368347.1

87. Phospholipase A1 (phosphatidylglycerol, n-C16:0) (periplasm)
   H2O + Phosphatidylglycerol (dihexadecanoyl, n-C16:0) -> 2-Acyl-sn-glycero-3-phosphoglycerol (n-C16:0) + H+ + Hexadecanoate (n-C16:0)  (periplasm)

88. Cardiolipin synthase (periplasmic, n-C16:1)
   2 Phosphatidylglycerol (dihexadec-9-enoyl, n-C16:1) <-> Cardiolipin (tetrahexadec-9-enoyl, n-C16:1) + Glycerol  (periplasm)
   Genes: WP_023367459.1

89. Cardiolipin hydrolase (periplasm, n-C16:1)
   Cardiolipin (tetrahexadec-9-enoyl, n-C16:1) + H2O -> H+ + 1,2-dihexadec-9-enoyl-sn-glycerol 3-phosphate + Phosphatidylglycerol (dihexadec-9-enoyl, n-C16:1)  (periplasm)

90. Phospholipase A2 (phosphatidate, n-C16:1) (periplasm)
   H2O + 1,2-dihexadec-9-enoyl-sn-glycerol 3-phosphate -> 1-hexadec-9-enoyl-sn-glycerol 3-phosphate + H+ + Hexadecenoate (n-C16:1)  (periplasm)

91. Lysophospholipase L1 (2-acylglycerophosphotidate, n-C16:1) (periplasm)
   1-hexadec-9-enoyl-sn-glycerol 3-phosphate + H2O -> Glycerol 3-phosphate + H+ + Hexadecenoate (n-C16:1)  (periplasm)
   Genes: WP_023368347.1

92. Phospholipase A1 (phosphatidylglycerol, n-C16:1) (periplasm)
   H2O + Phosphatidylglycerol (dihexadec-9-enoyl, n-C16:1) -> 2-Acyl-sn-glycero-3-phosphoglycerol (n-C16:1) + H+ + Hexadecenoate (n-C16:1)  (periplasm)

93. Cardiolipin synthase (periplasmic, n-C18:0)
   2 Phosphatidylglycerol (dioctadecanoyl, n-C18:0) <-> Cardiolipin (tetraoctadecanoyl, n-C18:0) + Glycerol  (periplasm)
   Genes: WP_023367459.1

94. Cardiolipin hydrolase (periplasm, n-C18:0)
   Cardiolipin (tetraoctadecanoyl, n-C18:0) + H2O -> H+ + 1,2-dioctadecanoyl-sn-glycerol 3-phosphate + Phosphatidylglycerol (dioctadecanoyl, n-C18:0)  (periplasm)

95. Phospholipase A2 (phosphatidate, n-C18:0) (periplasm), EC 3.1.1.4
   H2O + 1,2-dioctadecanoyl-sn-glycerol 3-phosphate -> 1-octadecanoyl-sn-glycerol 3-phosphate + H+ + Octadecanoate (n-C18:0)  (periplasm)

96. Lysophospholipase L1 (2-acylglycerophosphotidate, n-C18:0) (periplasm), EC 3.1.1.5
   1-octadecanoyl-sn-glycerol 3-phosphate + H2O -> Glycerol 3-phosphate + H+ + Octadecanoate (n-C18:0)  (periplasm)
   Genes: WP_023368347.1

97. Phospholipase A1 (phosphatidylglycerol, n-C18:0) (periplasm)
   H2O + Phosphatidylglycerol (dioctadecanoyl, n-C18:0) -> 2-Acyl-sn-glycero-3-phosphoglycerol (n-C18:0) + H+ + Octadecanoate (n-C18:0)  (periplasm)

98. Cardiolipin synthase (periplasmic, n-C18:1)
   2 Phosphatidylglycerol (dioctadec-11-enoyl, n-C18:1) <-> Cardiolipin (tetraoctadec-11-enoyl, n-C18:1) + Glycerol  (periplasm)
   Genes: WP_023367459.1

99. Cardiolipin hydrolase (periplasm, n-C18:1)
   Cardiolipin (tetraoctadec-11-enoyl, n-C18:1) + H2O -> H+ + 1,2-dioctadec-11-enoyl-sn-glycerol 3-phosphate + Phosphatidylglycerol (dioctadec-11-enoyl, n-C18:1)  (periplasm)

100. Phospholipase A2 (phosphatidate, n-C18:1) (periplasm)
   H2O + 1,2-dioctadec-11-enoyl-sn-glycerol 3-phosphate -> 1-octadec-11-enoyl-sn-glycerol 3-phosphate + H+ + Octadecenoate (n-C18:1)  (periplasm)

101. Lysophospholipase L1 (2-acylglycerophosphotidate, n-C18:1) (periplasm)
   1-octadec-11-enoyl-sn-glycerol 3-phosphate + H2O -> Glycerol 3-phosphate + H+ + Octadecenoate (n-C18:1)  (periplasm)
   Genes: WP_023368347.1

102. Phospholipase A1 (phosphatidylglycerol, n-C18:1) (periplasm)
   H2O + Phosphatidylglycerol (dioctadec-11-enoyl, n-C18:1) -> 2-Acyl-sn-glycero-3-phosphoglycerol (n-C18:1) + H+ + Octadecenoate (n-C18:1)  (periplasm)

103. Phosphatidylglycerol phosphate phosphatase (periplasm, n-C14:0)
   H2O + Phosphatidylglycerophosphate (ditetradecanoyl, n-C14:0) -> Phosphatidylglycerol (ditetradecanoyl, n-C14:0) + Phosphate  (periplasm)

104. Phosphatidylglycerol phosphate phosphatase (periplasm, n-C14:1)
   H2O + Phosphatidylglycerophosphate (ditetradec-7-enoyl, n-C14:1) -> Phosphatidylglycerol (ditetradec-7-enoyl, n-C14:1) + Phosphate  (periplasm)

105. Phosphatidylglycerol phosphate phosphatase (periplasm, n-C16:0), EC 3.1.3.27
   H2O + Phosphatidylglycerophosphate (dihexadecanoyl, n-C16:0) -> Phosphatidylglycerol (dihexadecanoyl, n-C16:0) + Phosphate  (periplasm)

106. Phosphatidylglycerol phosphate phosphatase (periplasm, n-C16:1), EC 3.1.3.27
   H2O + Phosphatidylglycerophosphate (dihexadec-9-enoyl, n-C16:1) -> Phosphatidylglycerol (dihexadec-9-enoyl, n-C16:1) + Phosphate  (periplasm)

107. Phosphatidylglycerol phosphate phosphatase (periplasm, n-C18:0), EC 3.1.3.27
   H2O + Phosphatidylglycerophosphate (dioctadecanoyl, n-C18:0) -> Phosphatidylglycerol (dioctadecanoyl, n-C18:0) + Phosphate  (periplasm)

108. Phosphatidylglycerol phosphate phosphatase (periplasm, n-C18:1), EC 3.1.3.27
   H2O + Phosphatidylglycerophosphate (dioctadec-11-enoyl, n-C18:1) -> Phosphatidylglycerol (dioctadec-11-enoyl, n-C18:1) + Phosphate  (periplasm)

109. Phospholipase A1 (phosphatidylethanolamine, n-C14:0) (periplasm)
   H2O + Phosphatidylethanolamine (ditetradecanoyl, n-C14:0) -> 2-Acyl-sn-glycero-3-phosphoethanolamine (n-C14:0) + H+ + Tetradecanoate (n-C14:0)  (periplasm)

110. Phospholipase A1 (phosphatidylethanolamine, n-C14:1) (periplasm)
   H2O + Phosphatidylethanolamine (ditetradec-7-enoyl, n-C14:1) -> 2-Acyl-sn-glycero-3-phosphoethanolamine (n-C14:1) + H+ + Tetradecenoate (n-C14:1)  (periplasm)

111. Phospholipase A2 (phosphatidylethanolamine, n-C12:0) (periplasm)
   H2O + Phosphatidylethanolamine (didodecanoyl, n-C12:0) -> 1-Acyl-sn-glycero-3-phosphoethanolamine (n-C12:0) + Dodecanoate (n-C12:0) + H+  (periplasm)

112. Lysophospholipase L1 (2-acylglycerophosphoethanolamine, n-C12:0) (periplasm)
   1-Acyl-sn-glycero-3-phosphoethanolamine (n-C12:0) + H2O -> Dodecanoate (n-C12:0) + Sn-Glycero-3-phosphoethanolamine + H+  (periplasm)
   Genes: WP_023368347.1

113. Phospholipase A2 (phosphatidylethanolamine, n-C16:0) (periplasm)
   H2O + Phosphatidylethanolamine (dihexadecanoyl, n-C16:0) -> 1-Acyl-sn-glycero-3-phosphoethanolamine (n-C16:0) + H+ + Hexadecanoate (n-C16:0)  (periplasm)

114. Lysophospholipase L1 (2-acylglycerophosphoethanolamine, n-C16:0) (periplasm)
   1-Acyl-sn-glycero-3-phosphoethanolamine (n-C16:0) + H2O -> Sn-Glycero-3-phosphoethanolamine + H+ + Hexadecanoate (n-C16:0)  (periplasm)
   Genes: WP_023368347.1

115. Phospholipase A2 (phosphatidylethanolamine, n-C16:1) (periplasm)
   H2O + Phosphatidylethanolamine (dihexadec-9enoyl, n-C16:1) -> 1-Acyl-sn-glycero-3-phosphoethanolamine (n-C16:1) + H+ + Hexadecenoate (n-C16:1)  (periplasm)

116. Lysophospholipase L1 (2-acylglycerophosphoethanolamine, n-C16:1) (periplasm)
   1-Acyl-sn-glycero-3-phosphoethanolamine (n-C16:1) + H2O -> Sn-Glycero-3-phosphoethanolamine + H+ + Hexadecenoate (n-C16:1)  (periplasm)
   Genes: WP_023368347.1

117. Phospholipase A2 (phosphatidylethanolamine, n-C18:0) (periplasm)
   H2O + Phosphatidylethanolamine (dioctadecanoyl, n-C18:0) -> 1-Acyl-sn-glycero-3-phosphoethanolamine (n-C18:0) + H+ + Octadecanoate (n-C18:0)  (periplasm)

118. Lysophospholipase L1 (2-acylglycerophosphoethanolamine, n-C18:0) (periplasm)
   1-Acyl-sn-glycero-3-phosphoethanolamine (n-C18:0) + H2O -> Sn-Glycero-3-phosphoethanolamine + H+ + Octadecanoate (n-C18:0)  (periplasm)
   Genes: WP_023368347.1

119. Phospholipase A2 (phosphatidylethanolamine, n-C18:1) (periplasm)
   H2O + Phosphatidylethanolamine (dioctadec-11-enoyl, n-C18:1) -> 1-Acyl-sn-glycero-3-phosphoethanolamine (n-C18:1) + H+ + Octadecenoate (n-C18:1)  (periplasm)

120. Lysophospholipase L1 (2-acylglycerophosphoethanolamine, n-C18:1) (periplasm)
   1-Acyl-sn-glycero-3-phosphoethanolamine (n-C18:1) + H2O -> Sn-Glycero-3-phosphoethanolamine + H+ + Octadecenoate (n-C18:1)  (periplasm)
   Genes: WP_023368347.1

Genes: WP_077176362.1, WP_023366518.1, WP_023366526.1, WP_023364745.1, WP_023364925.1, WP_023365774.1, WP_023367459.1, WP_023366668.1, WP_023364760.1, WP_023367095.1, WP_023368347.1, WP_023366417.1, WP_023367565.1, WP_041381607.1